AGORA2 Enterococcus faecalis ERR2230129: Urea cycle
Organism: Enterococcus faecalis ERR2230129
5 reactions and 3 genes.

1. Acetylornithine deacetylase, reversible, EC 3.5.1.14, 3.5.1.16
   N(2)-acetyl-L-ornithine + H2O <-> Acetate + Ornithine  (cytosol)
   Genes: ERR2230129.contigs.RAST.CDS.668 or ERR2230129.contigs.RAST.CDS.1560
   MetaNetX MNXR30607

2. ornithine carbamoyltransferase, EC 2.1.3.3
   Carbamoyl phosphate + Ornithine <-> L-citrulline + H+ + phosphate  (cytosol)
   Genes: ERR2230129.contigs.RAST.CDS.1559
   MetaNetX MNXR51003

3. Ornithine Decarboxylase, EC 4.1.1.17
   H+ + Ornithine -> CO2 + Putrescine  (cytosol)
   Rhea 22967; KEGG R00670; MetaNetX MNXR102209

4. Spermidine Synthase, EC 2.5.1.16
   S-Adenosylmethioninamine + Putrescine -> 5-Methylthioadenosine + H+ + Spermidine  (cytosol)
   KEGG R01920; MetaNetX MNXR95860

5. L-Glutamate 5-Semialdehyde Dehydratase (Spontaneous)
   L-Glutamate 5-semialdehyde -> 1-Pyrroline-5-carboxylate + H2O + H+  (cytosol)
   Rhea 28237; KEGG R03314; MetaNetX MNXR99897

Genes: ERR2230129.contigs.RAST.CDS.668, ERR2230129.contigs.RAST.CDS.1560, ERR2230129.contigs.RAST.CDS.1559